Organism: Nocardia terrae. Proteins placed by automatic annotation (unreviewed entries).

Sub-pathway: UDP from UMP (UMPK route)
Step 1 of 1: UMP kinase (EC 2.7.4.22). Genes: pyrH (GPX89_05085, A0A7K1URV0)
  UMP + ATP = UDP + ADP [RHEA:24400]

Sub-pathway: CTP from UDP
Step 2 of 2: CTP synthase (glutamine hydrolyzing) (EC 6.3.4.2). Genes: pyrG (GPX89_42845, A0A7K1VBD7)
  UTP + L-glutamine + ATP + H2O = CTP + L-glutamate + ADP + phosphate + 2 H(+) [RHEA:26426]
  L-glutamine + H2O = L-glutamate + NH4(+) [RHEA:15889]
  UTP + NH4(+) + ATP = CTP + ADP + phosphate + 2 H(+) [RHEA:16597]

Pathway: CTP biosynthesis via de novo pathway (pyrimidine metabolism) in Nocardia terrae.
